Glycerophospholipid metabolism in Acetitomaculum ruminis DSM 5522

Class: Membrane lipid metabolism. Proteins placed by automatic annotation (unreviewed entries).

Member: glycerol-3-phosphate dehydrogenase [NAD(P)(+)] (EC 1.1.1.94); glycerol-3-phosphate dehydrogenase (NAD(+)) (EC 1.1.1.8). Genes: gpsA (SAMN05216249_102101, A0A1I0VN04)
  sn-glycerol 3-phosphate + NAD(+) = dihydroxyacetone phosphate + NADH + H(+) [RHEA:11092]
  sn-glycerol 3-phosphate + NADP(+) = dihydroxyacetone phosphate + NADPH + H(+) [RHEA:11096]
